UMP biosynthesis via salvage pathway in Agromyces cerinus subsp. cerinus

Class: Pyrimidine metabolism. Proteins placed by automatic annotation (unreviewed entries).

Sub-pathway: UMP from uracil
Step 1 of 1: uracil phosphoribosyltransferase (EC 2.4.2.9). Genes: upp (SAMN05443544_2666, A0A1N6GKS1)
  UMP + diphosphate = 5-phospho-alpha-D-ribose 1-diphosphate + uracil [RHEA:13017]
